Organism: Homo sapiens

Components:
BLTP2 (Bridge-like lipid transfer protein family member 2, UniProt Q14667)
RADX (RPA-related protein RADX, UniProt Q6NSI4)
URGCP (Up-regulator of cell proliferation, UniProt Q8TCY9)
VPS13A (Intermembrane lipid transfer protein VPS13A, UniProt Q96RL7)
DNAJC7 (DnaJ homolog subfamily C member 7, UniProt Q99615)

hu.MAP: huMAP3_05835.1
Evidence: machine learning method evidence used in automatic assertion (ECO:0008004)

Complex: Predicted complex BLTP2-DNAJC7-RADX-URGCP and others
Complex Portal accession: CPX-19898